Coenzyme A biosynthesis in Acinetobacter courvalinii

Class: Cofactor biosynthesis. Proteins placed by automatic annotation (unreviewed entries).

Sub-pathway: CoA from (R)-pantothenate
Step 1 of 5: pantothenate kinase (EC 2.7.1.33). Genes: coaX (F888_01306, N9RM97)
  (R)-pantothenate + ATP = (R)-4'-phosphopantothenate + ADP + H(+) [RHEA:16373]
Step 3 of 5: phosphopantothenoylcysteine decarboxylase (EC 4.1.1.36); phosphopantothenate--cysteine ligase (CTP) (EC 6.3.2.5). Genes: coaBC (F888_01050, N9Q1H0)
  N-[(R)-4-phosphopantothenoyl]-L-cysteine + H(+) = (R)-4'-phosphopantetheine + CO2 [RHEA:16793]
  (R)-4'-phosphopantothenate + L-cysteine + CTP = N-[(R)-4-phosphopantothenoyl]-L-cysteine + CMP + diphosphate + H(+) [RHEA:19397]
Step 4 of 5: pantetheine-phosphate adenylyltransferase (EC 2.7.7.3). Genes: coaD (F888_01381, N9PYH6)
  (R)-4'-phosphopantetheine + ATP + H(+) = 3'-dephospho-CoA + diphosphate [RHEA:19801]
Step 5 of 5: dephospho-CoA kinase (EC 2.7.1.24). Genes: coaE (F888_00170, N9RPS1)
  3'-dephospho-CoA + ATP = ADP + CoA + H(+) [RHEA:18245]
